Organism: Ectopseudomonas oleovorans. Proteins placed by automatic annotation (unreviewed entries).

Sub-pathway: AMP from ADP
Step 1 of 1: adenylate kinase (EC 2.7.4.3). Genes: adk (DBO86_21045, A0A061CZ15)
  AMP + ATP = 2 ADP [RHEA:12973]

Sub-pathway: AMP from adenine
Step 1 of 1: adenine phosphoribosyltransferase (EC 2.4.2.7). Genes: apt (DBO86_24390, A0A2T5PFT1)
  AMP + diphosphate = 5-phospho-alpha-D-ribose 1-diphosphate + adenine [RHEA:16609]

Pathway: AMP biosynthesis via salvage pathway (purine metabolism) in Ectopseudomonas oleovorans.
